4 hydroxyphenylacetate catabolism in Xanthomonas maliensis M97
Subsystem of EMBL GEMs Xanthomonas maliensis M97, a genome-scale metabolic model of Xanthomonas maliensis M97. It holds 4 reactions and 3 genes.
The model file names no subsystems; reactions are grouped by the subsystem or pathway that their identifiers have in BiGG, VMH, KEGG or MetaCyc, so a group may be only a fragment of its pathway.

reaction | equation | compartment | EC | gene rule | PMID
DHPDO: 3 4 dihydroxyphenylacetate 2 3 dioxygenase | O2 + 3-4-Dihydroxyphenylacetate → H+ + 2-Hydroxy-5-carboxymethylmuconate-Semialdehyde | cytosol | 1.13.11.15 | - | -
CMCMSAD: 4 carboxy 2 hydroxymuconate 6 semialdehyde dehydrogenase | H2O + NAD+ + 2-Hydroxy-5-carboxymethylmuconate-Semialdehyde → 2 H+ + NADH + 5-Carboxymethyl-2-hydroxymuconate | cytosol | 1.2.1.60 | - | -
CMHMI: 5 carboxymethyl 2 hydroxymuconate delta isomerase | 5-Carboxymethyl-2-hydroxymuconate → 5-Carboxy-2-oxohept-3-enedioate | cytosol | 5.3.3.10 | WP_031340706.1 | -
OPTCCL: 5 carboxy 2 oxohept 3 enedioate decarboxylation | H+ + 5-Carboxy-2-oxohept-3-enedioate → CO2 + 2-Hydroxyhepta-2-4-dienedioate | cytosol | - | WP_022970967.1 or WP_022971230.1 | -